Organism: Streptomyces griseoaurantiacus. Proteins placed by automatic annotation (unreviewed entries).

Other members. Genes: menC (OHN36_32230, A0A1G7Q6J2)

Pathway: 1,4-dihydroxy-2-naphthoate biosynthesis (quinol/quinone metabolism) in Streptomyces griseoaurantiacus.
